A KEGG organism pathway
Organism: Colius striatus (speckled mousebird) (Eukaryotes > Animals > Birds > other Telluraves)
The steps and any description are KEGG's general ones. This genome's genes are matched to them by orthology.

## Interactions and regulation (reference wiring, genes placed by orthology)
- Key: -> activation, -| inhibition, => induced expression, =| repressed expression, --- binding, -+- dissociation, ..> indirect effect, -/- lost interaction, ... state change.
- Leukotriene B4/8(S)-HETE -> PPARA (phosphorylation)
- 9-cis-Retinoic acid -> RXRA/RXRG (phosphorylation)
- the complex of PPARA + RXRA/RXRG => HMGCS1; ME3; SCD5/SCD; FADS2; 104554703 [CYP7A1]; 104557140 [CYP8B1]; NR1H3; DBI; FABP1; SLC27A4/SLC27A1; LPL; ACSL1 group (ACSL1, ACSL3, ACSL4, ACSL5, ACSL6, ACSBG1, ACSBG2); EHHADH; ACAA1; ACOX3/ACOX1/ACOX2; CPT1A; CPT2; 104562455 [ACADM]; ANGPTL4
- RXRA/RXRG => CPT1A; ACADL; LPL; ACOX3/ACOX1/ACOX2; ANGPTL4; PDPK1; UBC/UBB
- 9(S)-HODE/13(S)-HODE -> PPARG (phosphorylation)
- the complex of PPARG + RXRA/RXRG => SCD5/SCD; NR1H3; 104560122 [CYP27A1]; SLC27A4/SLC27A1; CD36; LPL; ACSL1 group; CPT1A; ANGPTL4; PLIN1/PLIN2; 104564221 [FABP4]; ADIPOQ; SORBS1; 104555988 [MMP1]; PCK1; 104551416 [AQP7]; GK

## Genes
- CD36 (104550659): platelet glycoprotein 4 [K06259]
- SLC27A4 (104562259): long-chain fatty acid transport protein 4 [K08745; EC 6.2.1.-]
- SLC27A1 (104563700): LOW QUALITY PROTEIN: long-chain fatty acid transport protein 1-like [K08745; EC 6.2.1.-]
- SLC27A2 (104558773): very long-chain acyl-CoA synthetase [K08746; EC 6.2.1.-, 6.2.1.3]
- SLC27A6 (104557517): long-chain fatty acid transport protein 6 [K08749]
- FABP1 (104549118): fatty acid-binding protein, liver [K08750]
- FABP2 (104550743): fatty acid-binding protein, intestinal [K08751]
- 104564221: fatty acid-binding protein, adipocyte-like [K08753]
- 104559506: LOW QUALITY PROTEIN: fatty acid-binding protein, epidermal-like [K08754]
- FABP6 (104559922): gastrotropin [K08755]
- FABP7 (104552197): fatty acid-binding protein, brain [K08756]
- PPARA (104562627): peroxisome proliferator-activated receptor alpha [K07294]
- RXRA (104558397): retinoic acid receptor RXR-alpha [K08524]
- RXRG (104552915): retinoic acid receptor RXR-gamma [K08526]
- PPARG (104560598): peroxisome proliferator-activated receptor gamma [K08530]
- HMGCS1 (104563755): hydroxymethylglutaryl-CoA synthase, cytoplasmic [K01641; EC 2.3.3.10]
- ME3 (104554690): NADP-dependent malic enzyme, mitochondrial-like [K00029; EC 1.1.1.40]
- FADS2 (104556935): fatty acid desaturase 2-like [K10226; EC 1.14.19.3]
- SCD5 (104551801): stearoyl-CoA desaturase 5 [K00507; EC 1.14.19.1]
- SCD (104562334): acyl-CoA desaturase isoform X1 [K00507; EC 1.14.19.1]
- 104554703: cholesterol 7-alpha-monooxygenase [K00489; EC 1.14.14.23]
- 104557140: 5-beta-cholestane-3-alpha,7-alpha-diol 12-alpha-hydroxylase [K07431; EC 1.14.14.139]
- NR1H3 (104554091): oxysterols receptor LXR-alpha [K08536]
- 104560122: sterol 26-hydroxylase, mitochondrial [K00488; EC 1.14.15.15]
- DBI (104552013): acyl-CoA-binding protein [K08762]
- LPL (104561210): lipoprotein lipase [K01059; EC 3.1.1.34]
- ACSL1 (104551351): long-chain-fatty-acid--CoA ligase 1 isoform X1 [K01897; EC 6.2.1.3]
- ACSL3 (104556458): long-chain-fatty-acid--CoA ligase 3 [K01897; EC 6.2.1.3]
- ACSL4 (104561024): long-chain-fatty-acid--CoA ligase 4 isoform X1 [K01897; EC 6.2.1.3]
- ACSL5 (104562474): long-chain-fatty-acid--CoA ligase 5 [K01897; EC 6.2.1.3]
- ACSL6 (104563546): long-chain-fatty-acid--CoA ligase 6 [K01897; EC 6.2.1.3]
- ACSBG1 (104549662): long-chain-fatty-acid--CoA ligase ACSBG1 [K15013; EC 6.2.1.3]
- ACSBG2 (104555014): long-chain-fatty-acid--CoA ligase ACSBG2 [K15013; EC 6.2.1.3]
- EHHADH (104558711): peroxisomal bifunctional enzyme [K07514; EC 4.2.1.17, 1.1.1.35, 5.3.3.8]
- ACAA1 (104556905): 3-ketoacyl-CoA thiolase, peroxisomal [K07513; EC 2.3.1.16]
- ACOX3 (104550676): peroxisomal acyl-coenzyme A oxidase 3 [K00232; EC 1.3.3.6]
- ACOX1 (104558957): peroxisomal acyl-coenzyme A oxidase 1 [K00232; EC 1.3.3.6]
- ACOX2 (104549918): peroxisomal acyl-coenzyme A oxidase 2 [K10214; EC 1.17.99.3]
- CPT1A (104550186): carnitine O-palmitoyltransferase 1, liver isoform [K08765; EC 2.3.1.21]
- CPT2 (104554662): carnitine O-palmitoyltransferase 2, mitochondrial [K08766; EC 2.3.1.21]
- ACADL (104551065): long-chain specific acyl-CoA dehydrogenase, mitochondrial [K00255; EC 1.3.8.8]
- 104562455: LOW QUALITY PROTEIN: medium-chain specific acyl-CoA dehydrogenase, mitochondrial-like [K00249; EC 1.3.8.7]
- ANGPTL4 (104561199): angiopoietin-related protein 4 [K08767]
- SORBS1 (104556200): LOW QUALITY PROTEIN: sorbin and SH3 domain-containing protein 1-like [K06086]
- PLIN1 (104563075): perilipin-1 [K08768]
- PLIN2 (104563873): perilipin-2 isoform X1 [K17284]
- ADIPOQ (104557764): adiponectin-like [K07296]
- 104555988: interstitial collagenase-like [K01388; EC 3.4.24.7]
- PDPK1 (104550883): 3-phosphoinositide-dependent protein kinase 1 [K06276; EC 2.7.11.1]
- UBC (104552667): polyubiquitin-B isoform X1 [K08770]
- UBB (104552760): polyubiquitin-B isoform X1 [K08770]
- PCK1 (104559914): phosphoenolpyruvate carboxykinase, cytosolic [GTP] [K01596; EC 4.1.1.32]
- GK (104550760): glycerol kinase [K00864; EC 2.7.1.30]
- 104551416: aquaporin-7-like [K08771]

This pathway is PPAR signaling pathway - Colius striatus (speckled mousebird).
KEGG pathway csti03320
Class: Organismal Systems > Endocrine system

Peroxisome proliferator-activated receptors (PPARs) are nuclear hormone receptors that are activated by fatty acids and their derivatives. PPAR has three subtypes (PPARalpha, beta/delta, and gamma) showing different expression patterns in vertebrates. Each of them is encoded in a separate gene and binds fatty acids and eicosanoids. PPARalpha plays a role in the clearance of circulating or cellular lipids via the regulation of gene expression involved in lipid metabolism in liver and skeletal muscle. PPARbeta/delta is involved in lipid oxidation and cell proliferation. PPARgamma promotes adipocyte differentiation to enhance blood glucose uptake.
